Urate degradation in Glutamicibacter soli

Class: Purine metabolism. Proteins placed by automatic annotation (unreviewed entries).

Sub-pathway: (S)-allantoin from urate
Step 1 of 3: factor independent urate hydroxylase (EC 1.7.3.3). Genes: pucL (C1H84_10045, A0A365YEU3)
  urate + O2 + H2O = 5-hydroxyisourate + H2O2 [RHEA:21368]
